Galactose metabolism in Bacillus ginsengihumi J57
Subsystem of EMBL GEMs Bacillus ginsengihumi J57, a genome-scale metabolic model of Bacillus ginsengihumi J57. It holds 4 reactions and 2 genes.
The model file names no subsystems; reactions are grouped by the subsystem or pathway that their identifiers have in BiGG, VMH, KEGG or MetaCyc, so a group may be only a fragment of its pathway.

1. Galactose 1 phosphate uridylyltransferase, EC 2.7.7.64
   Alpha-D-Galactose 1-phosphate + H+ + UTP ⇌ Diphosphate + UDPgalactose  (cytosol)
   Genes: WP_025730450.1

2. Raffinose galactohydrolase, EC 3.2.1.22
   H2O + Raffinose → D-Galactose + Sucrose  (cytosol)
   Genes: WP_025728586.1

3. Beta-glucuronidase (tryptophanyl)
   H2O + Tryptophanyl-beta-D-glucuronide → D-Glucuronate + H+ + L-Tryptophan  (cytosol)

4. Glucuronosyltransferase (tryptophanyl)
   L-Tryptophan + UDP-D-glucuronate ⇌ UDP + Tryptophanyl-beta-D-glucuronide  (cytosol)

Genes: WP_025730450.1, WP_025728586.1